A KEGG organism pathway
Organism: Clostridium beijerinckii NCIMB 8052 (Prokaryotes > Bacteria > Clostridia > Clostridium)
The steps and any description are KEGG's general ones. This genome's genes are matched to them by orthology.

[Reaction sequence 1]
1) D-Glucuronate <=> D-Fructuronate (R01482, EC 5.3.1.12). Catalysed by glucuronate isomerase: Cbei_4082, Cbei_4657, Cbei_1832.
2) D-Fructuronate <=> D-Mannonate. D-Mannonate + NAD+ <=> D-Fructuronate + NADH + H+ (R02454, EC 1.1.1.57). Catalysed by fructuronate reductase: Cbei_4083, Cbei_4658.
3) D-Mannonate <=> 2-Dehydro-3-deoxy-D-gluconate. D-Mannonate <=> 2-Dehydro-3-deoxy-D-gluconate + H2O (R05606, EC 4.2.1.8). Catalysed by mannonate dehydratase: Cbei_4084, Cbei_4659, Cbei_2200; mannonate dehydratase: Cbei_4837.
4) 2-Dehydro-3-deoxy-D-gluconate <=> 2-Dehydro-3-deoxy-6-phospho-D-gluconate. ATP + 2-Dehydro-3-deoxy-D-gluconate <=> ADP + 2-Dehydro-3-deoxy-6-phospho-D-gluconate (R01541, EC 2.7.1.45). Catalysed by 2-dehydro-3-deoxygluconokinase: Cbei_0461, Cbei_1837, Cbei_4648.
5) 2-Dehydro-3-deoxy-6-phospho-D-gluconate <=> Pyruvate + D-Glyceraldehyde 3-phosphate. 2-Dehydro-3-deoxy-6-phospho-D-gluconate <=> D-Glyceraldehyde 3-phosphate + Pyruvate (R05605, EC 4.1.2.14). Catalysed by 2-dehydro-3-deoxyphosphogluconate aldolase / (4S)-4-hydroxy-2-oxoglutarate aldolase: Cbei_0462, Cbei_1836, Cbei_2201.

[Reaction sequence 2]
1) D-Galacturonate <=> D-Tagaturonate (R01983, EC 5.3.1.12). Catalysed by glucuronate isomerase: Cbei_4082, Cbei_4657, Cbei_1832.
2) D-Tagaturonate => D-Altronate. D-Altronate + NAD+ <=> D-Tagaturonate + NADH + H+ (R02555, EC 1.1.1.58). Catalysed by tagaturonate reductase: Cbei_1833, Cbei_1838.
3) D-Altronate => 2-Dehydro-3-deoxy-D-gluconate. D-Altronate <=> 2-Dehydro-3-deoxy-D-gluconate + H2O (R01540, EC 4.2.1.7). Catalysed by altronate hydrolase: Cbei_1839.
4) 2-Dehydro-3-deoxy-D-gluconate <=> 2-Dehydro-3-deoxy-6-phospho-D-gluconate. Reaction R01541 (Cbei_0461, Cbei_1837, Cbei_4648), as in step 4 of reaction sequence 1.
5) 2-Dehydro-3-deoxy-6-phospho-D-gluconate <=> Pyruvate + D-Glyceraldehyde 3-phosphate. Reaction R05605 (Cbei_0462, Cbei_1836, Cbei_2201), as in step 5 of reaction sequence 1.

[Further reactions]
UDP-glucose <=> UDP-glucuronate. UDP-glucose + H2O + 2 NAD+ <=> UDP-glucuronate + 2 NADH + 2 H+ (R00286, EC 1.1.1.22). Catalysed by UDPglucose 6-dehydrogenase: Cbei_4738.
Xylitol <=> D-Xylulose. Xylitol + NAD+ <=> D-Xylulose + NADH + H+ (R01896, EC 1.1.1.14). Catalysed by L-iditol 2-dehydrogenase: Cbei_0544, Cbei_0223, Cbei_3890.
D-Xylulose <=> D-Xylulose 5-phosphate. ATP + D-Xylulose <=> ADP + D-Xylulose 5-phosphate (R01639, EC 2.7.1.17). Catalysed by xylulokinase: Cbei_2384.
D-Glucose 1-phosphate => UDP-glucose. UTP + D-Glucose 1-phosphate <=> Diphosphate + UDP-glucose (R00289, EC 2.7.7.9). Catalysed by UTP--glucose-1-phosphate uridylyltransferase: Cbei_4618, Cbei_1727.
L-Xylulose <=> L-Xylulose 1-phosphate. ATP + L-Xylulose <=> ADP + L-Xylulose 1-phosphate (R01902, EC 2.7.1.5). Catalysed by rhamnulokinase: Cbei_0445.
L-Xylulose 1-phosphate <=> Glycerone phosphate + Glycolaldehyde (R01785, EC 4.1.2.19). Catalysed by rhamnulose-1-phosphate aldolase: Cbei_0454.
2-Dehydro-3-deoxy-D-xylonate <=> Pyruvate. 2-Dehydro-3-deoxy-D-xylonate <=> Pyruvate + Glycolaldehyde (R01782, EC 4.1.2.28). Catalysed by 2-dehydro-3-deoxy-D-pentonate aldolase: Cbei_4128.
D-Xylose <=> D-Xylulose (R01432, EC 5.3.1.5). Catalysed by xylose isomerase: Cbei_2383.
5-Dehydro-4-deoxy-D-glucuronate <=> (4S)-4,6-Dihydroxy-2,5-dioxohexanoate (R04383, EC 5.3.1.17). Catalysed by 4-deoxy-L-threo-5-hexosulose-uronate ketol-isomerase: Cbei_0447, Cbei_2458.
4-Deoxy-L-threo-hex-4-enopyranuronate <=> 5-Dehydro-4-deoxy-D-glucuronate (R13196, EC 4.2.99.25). Catalysed by unsaturated pyranuronate lyase: Cbei_3368.
2-Dehydro-3-deoxy-D-gluconate <=> (4S)-4,6-Dihydroxy-2,5-dioxohexanoate. 2-Dehydro-3-deoxy-D-gluconate + NAD+ <=> (4S)-4,6-Dihydroxy-2,5-dioxohexanoate + NADH + H+ (R01542, EC 1.1.1.127). Catalysed by 2-dehydro-3-deoxy-D-gluconate 5-dehydrogenase: Cbei_0460, Cbei_0448.
D-Ribulose 5-phosphate <=> D-Xylulose 5-phosphate (R01529, EC 5.1.3.1). Catalysed by ribulose-phosphate 3-epimerase: Cbei_0529, Cbei_1153, Cbei_0226, Cbei_0547.
L-Arabinose <=> L-Ribulose (R01761, EC 5.3.1.4). Catalysed by L-arabinose isomerase: Cbei_4457.
L-Ribulose 5-phosphate <=> D-Xylulose 5-phosphate (R05850, EC 5.1.3.4). Catalysed by L-ribulose-5-phosphate 4-epimerase: Cbei_4455, Cbei_0549.

This pathway is Pentose and glucuronate interconversions - Clostridium beijerinckii NCIMB 8052.
KEGG pathway cbe00040
Class: Metabolism > Carbohydrate metabolism

[Modules complete in this genome]
Glucuronate degradation, glucuronate => pyruvate + glyceraldehyde-3P (M00061)
Galacturonate degradation, bacteria, galacturonate => pyruvate + glyceraldehyde-3P (M00631)
